Organism: Calditerrivibrio nitroreducens DSM 19672, genome GCF_000183405.1 (Deferribacterota); 10 of 12 orthologous groups of one pathway present.

- ArgA, N-acetylglutamate synthase (COG1246; EC 2.3.1.1): CALNI_RS04530 (WP_013451029.1, 149 aa)
- ArgJ, Glutamate N-acetyltransferase (ornithine transacetylase) (COG1364; EC 2.3.1.1;EC 2.3.1.35): CALNI_RS07970 (WP_013451698.1, 402 aa)
- ArgB, N-acetylglutamate kinase (COG0548; EC 2.7.2.8): CALNI_RS01290 (WP_013450392.1, 291 aa)
- ArgC, N-acetyl-gamma-glutamylphosphate reductase (COG0002; EC 1.2.1.38): CALNI_RS07965 (WP_013451697.1, 333 aa)
- ArgD, Acetylornithine aminotransferase (COG4992; EC 2.6.1.11;EC 2.6.1.17): CALNI_RS03705 (WP_013450865.1, 386 aa)
- CarA, Carbamoylphosphate synthase small subunit (COG0505; EC 6.3.5.5): CALNI_RS00230 (WP_013450180.1, 368 aa)
- CarB, Carbamoylphosphate synthase large subunit (COG0458; EC 6.3.5.5): CALNI_RS05030 (WP_013451130.1, 1077 aa)
- ArgF, Ornithine carbamoyltransferase (COG0078; EC 2.1.3.3): CALNI_RS03710 (WP_013450866.1, 312 aa)
- ArgG, Argininosuccinate synthase (COG0137; EC 6.3.4.5): CALNI_RS03715 (WP_013450867.1, 410 aa)
- ArgH, Argininosuccinate lyase (COG0165; EC 4.3.2.1): CALNI_RS01255 (WP_013450385.1, 462 aa)
Not found in this genome: ArgD (COG0160), ArgE (COG0624)

Pathway or system: Arginine biosynthesis.
